# Biotin metabolism - Streptomyces lavendulae subsp. lavendulae
KEGG pathway slx00780
Organism: Streptomyces lavendulae subsp. lavendulae (Prokaryotes > Bacteria > Actinomycetota > Streptomyces)
Genes are placed on KEGG's reference pathway by orthology. The organism may not use every step.
Class: Metabolism > Metabolism of cofactors and vitamins

## Biotin biosynthesis, pimeloyl-ACP/CoA => biotin (module M00123, complete in this genome)
(1) Pimeloyl-[acyl-carrier protein] => 8-Amino-7-oxononanoate. Pimeloyl-[acyl-carrier protein] + L-Alanine <=> 8-Amino-7-oxononanoate + Acyl-carrier protein + CO2 (R10124, EC 2.3.1.47). Catalysed by 8-amino-7-oxononanoate synthase: bioF1 (SLAV_31265).
(2) New starting compound: Pimeloyl-CoA => 8-Amino-7-oxononanoate. Pimeloyl-CoA + L-Alanine <=> 8-Amino-7-oxononanoate + CoA + CO2 (R03210, EC 2.3.1.47). Catalysed by 8-amino-7-oxononanoate synthase: bioF1.
(3) 8-Amino-7-oxononanoate => 7,8-Diaminononanoate. S-Adenosyl-L-methionine + 8-Amino-7-oxononanoate <=> S-Adenosyl-4-methylthio-2-oxobutanoate + 7,8-Diaminononanoate (R03231, EC 2.6.1.62). Catalysed by adenosylmethionine---8-amino-7-oxononanoate aminotransferase: bioA1 (SLAV_31255).
(4) 7,8-Diaminononanoate => Dethiobiotin. ATP + 7,8-Diaminononanoate + CO2 <=> ADP + Orthophosphate + Dethiobiotin (R03182, EC 6.3.3.3). Catalysed by dethiobiotin synthetase: bioD (SLAV_31250).
(5) Dethiobiotin => Biotin. Dethiobiotin + Sulfur donor + 2 S-Adenosyl-L-methionine + 2 e- + 2 H+ <=> Biotin + 2 L-Methionine + 2 5'-Deoxyadenosine (R01078, EC 2.8.1.6). Catalysed by biotin synthase: bioB (SLAV_31260).

## Further reactions
  Malonyl-[acp] methyl ester => 3-Ketoglutaryl-[acp] methyl ester. Malonyl-[acp] methyl ester + Malonyl-[acyl-carrier protein] <=> 3-Ketoglutaryl-[acp] methyl ester + CO2 + Acyl-carrier protein (R10115, EC 2.3.1.179). Catalysed by 3-oxoacyl-[acyl-carrier-protein] synthase II: SLAV_08325, fabF2 (SLAV_10430), fabF3 (SLAV_25315).
  3-Ketoglutaryl-[acp] methyl ester => 3-Hydroxyglutaryl-[acp] methyl ester. 3-Ketoglutaryl-[acp] methyl ester + NADPH + H+ <=> 3-Hydroxyglutaryl-[acp] methyl ester + NADP+ (R10116, EC 1.1.1.100). Catalysed by 3-oxoacyl-[acyl-carrier protein] reductase: bdcA (SLAV_03870), fabG5 (SLAV_04330), fabG7 (SLAV_10420), fabG8 (SLAV_11155), fabG10 (SLAV_24395), fabG13 (SLAV_28220), fabG14 (SLAV_28335), novJ (SLAV_30965), fabG18 (SLAV_34130).
  Glutaryl-[acp] methyl ester => 3-Ketopimeloyl-[acp] methyl ester. Glutaryl-[acp] methyl ester + Malonyl-[acyl-carrier protein] <=> 3-Ketopimeloyl-[acp] methyl ester + CO2 + Acyl-carrier protein (R10119, EC 2.3.1.179). Catalysed by 3-oxoacyl-[acyl-carrier-protein] synthase II: SLAV_08325, fabF2, fabF3.
  3-Ketopimeloyl-[acp] methyl ester => 3-Hydroxypimeloyl-[acp] methyl ester. 3-Ketopimeloyl-[acp] methyl ester + NADPH + H+ <=> 3-Hydroxypimeloyl-[acp] methyl ester + NADP+ (R10120, EC 1.1.1.100). Catalysed by 3-oxoacyl-[acyl-carrier protein] reductase: bdcA, fabG5, fabG7, fabG8, fabG10, fabG13, fabG14, novJ, fabG18.
  8-Amino-7-(carboxyamino)nonanoate => Dethiobiotin. 8-Amino-7-(carboxyamino)nonanoate + ATP <=> Dethiobiotin + ADP + Orthophosphate (R12934, EC 6.3.3.3). Catalysed by dethiobiotin synthetase: bioD.
  Biotin => Biotinyl-5'-AMP. ATP + Biotin <=> Diphosphate + Biotinyl-5'-AMP (R01074, EC 6.3.4.15). Catalysed by BirA family transcriptional regulator, biotin operon repressor / biotin---[acetyl-CoA-carboxylase] ligase: birA1 (SLAV_14905).
  Biotinyl-5'-AMP => Holo-[carboxylase]. Biotinyl-5'-AMP + Apo-[carboxylase] <=> AMP + Holo-[carboxylase] (R05145, EC 6.3.4.15). Catalysed by BirA family transcriptional regulator, biotin operon repressor / biotin---[acetyl-CoA-carboxylase] ligase: birA1.

## Modules complete in this genome
  Biotin biosynthesis, pimeloyl-ACP/CoA => biotin (M00123)
